Phosphatidylglycerol biosynthesis in Domibacillus iocasae

Class: Phospholipid metabolism. Proteins placed by automatic annotation (unreviewed entries).

Sub-pathway: phosphatidylglycerol from CDP-diacylglycerol
Step 1 of 2: CDP-diacylglycerol--glycerol-3-phosphate 1-phosphatidyltransferase (EC 2.7.8.5). Genes: BA724_10590 (A0A1E7DKD0)
  a CDP-1,2-diacyl-sn-glycerol + sn-glycerol 3-phosphate = a 1,2-diacyl-sn-glycero-3-phospho-(1'-sn-glycero-3'-phosphate) + CMP + H(+) [RHEA:12593]
